L-histidine biosynthesis in Blastochloris tepida

Class: Amino-acid biosynthesis. Proteins placed by automatic annotation (unreviewed entries).

Sub-pathway: L-histidine from 5-phospho-alpha-D-ribose 1-diphosphate
Step 1 of 9: ATP phosphoribosyltransferase (EC 2.4.2.17). Genes: hisG (BLTE_01110, A0A348FVU3)
  1-(5-phospho-beta-D-ribosyl)-ATP + diphosphate = 5-phospho-alpha-D-ribose 1-diphosphate + ATP [RHEA:18473]
Step 2 of 9: phosphoribosyl-ATP diphosphatase (EC 3.6.1.31). Genes: hisE2 (BLTE_31560, A0A348G4I8), hisE (BLTE_32330, A0A348G4R5)
  1-(5-phospho-beta-D-ribosyl)-ATP + H2O = 1-(5-phospho-beta-D-ribosyl)-5'-AMP + diphosphate + H(+) [RHEA:22828]
Step 3 of 9: phosphoribosyl-AMP cyclohydrolase (EC 3.5.4.19); phosphoribosyl-ATP diphosphatase (EC 3.6.1.31). Genes: hisI (BLTE_18150, A0A348G0P7)
  1-(5-phospho-beta-D-ribosyl)-5'-AMP + H2O = 1-(5-phospho-beta-D-ribosyl)-5-[(5-phospho-beta-D-ribosylamino)methylideneamino]imidazole-4-carboxamide [RHEA:20049]
  1-(5-phospho-beta-D-ribosyl)-ATP + H2O = 1-(5-phospho-beta-D-ribosyl)-5'-AMP + diphosphate + H(+) [RHEA:22828]
Step 4 of 9: 1-(5-phosphoribosyl)-5-[(5-phosphoribosylamino)methylideneamino]imidazole-4-carboxamide isomerase (EC 5.3.1.16). Genes: hisA (BLTE_32350, A0A348G4R7)
  1-(5-phospho-beta-D-ribosyl)-5-[(5-phospho-beta-D-ribosylamino)methylideneamino]imidazole-4-carboxamide = 5-[(5-phospho-1-deoxy-D-ribulos-1-ylimino)methylamino]-1-(5-phospho-beta-D-ribosyl)imidazole-4-carboxamide [RHEA:15469]
Step 5 of 9: imidazole glycerol-phosphate synthase (EC 4.3.2.10). Genes: hisF (BLTE_32340, A0A348G4R6)
  5-[(5-phospho-1-deoxy-D-ribulos-1-ylimino)methylamino]-1-(5-phospho-beta-D-ribosyl)imidazole-4-carboxamide + L-glutamine = D-erythro-1-(imidazol-4-yl)glycerol 3-phosphate + 5-amino-1-(5-phospho-beta-D-ribosyl)imidazole-4-carboxamide + L-glutamate + H(+) [RHEA:24793]
Step 5 of 9: imidazole glycerol-phosphate synthase (EC 4.3.2.10); glutaminase (EC 3.5.1.2). Genes: hisH (BLTE_32360, A0A348G4R8)
  5-[(5-phospho-1-deoxy-D-ribulos-1-ylimino)methylamino]-1-(5-phospho-beta-D-ribosyl)imidazole-4-carboxamide + L-glutamine = D-erythro-1-(imidazol-4-yl)glycerol 3-phosphate + 5-amino-1-(5-phospho-beta-D-ribosyl)imidazole-4-carboxamide + L-glutamate + H(+) [RHEA:24793]
  L-glutamine + H2O = L-glutamate + NH4(+) [RHEA:15889]
Step 6 of 9: imidazoleglycerol-phosphate dehydratase (EC 4.2.1.19). Genes: hisB (BLTE_32380, A0A348G4S0)
  D-erythro-1-(imidazol-4-yl)glycerol 3-phosphate = 3-(imidazol-4-yl)-2-oxopropyl phosphate + H2O [RHEA:11040]
Step 7 of 9: histidinol-phosphate transaminase (EC 2.6.1.9). Genes: hisC2 (BLTE_34430, A0A348G5C5)
  L-histidinol phosphate + 2-oxoglutarate = 3-(imidazol-4-yl)-2-oxopropyl phosphate + L-glutamate [RHEA:23744]
Step 9 of 9: histidinol dehydrogenase (EC 1.1.1.23). Genes: hisD1 (BLTE_23680, A0A348G2A0)
  L-histidinol + 2 NAD(+) + H2O = L-histidine + 2 NADH + 3 H(+) [RHEA:20641]
